Lipoprotein biosynthesis (diacylglyceryl transfer) in Lacrimispora xylanisolvens

Class: Protein modification. Proteins placed by automatic annotation (unreviewed entries).

Member: phosphatidylglycerol--prolipoprotein diacylglyceryl transferase (EC 2.5.1.145). Genes: lgt (BXY41_11494, A0A2S6HMI4), lgt (BXY41_11170, A0A2S6HNP2)
  L-cysteinyl-[prolipoprotein] + a 1,2-diacyl-sn-glycero-3-phospho-(1'-sn-glycerol) = an S-1,2-diacyl-sn-glyceryl-L-cysteinyl-[prolipoprotein] + sn-glycerol 1-phosphate + H(+) [RHEA:56712]
